Quorum sensing - Actinobacillus arthritidis
KEGG pathway aart02024
Organism: Actinobacillus arthritidis (Prokaryotes > Bacteria > other Gammaproteobacteria > Actinobacillus)
Genes are placed on KEGG's reference pathway by orthology. The organism may not use every step.
Class: Cellular Processes > Cellular community - prokaryotes

Quorum sensing (QS) is a regulatory system that allows bacteria to share information about cell density and adjust gene expression accordingly. All QS bacteria produce and release chemical signal molecules called autoinducers (AIs) that increase in concentration as a function of cell density. The most commonly studied AIs belong to one of the following three categories: acylated homoserine lactones, also referred to as AI-1, used by Gram-negative bacteria; peptide signals, used by Gram-positive bacteria; and AI-2, used by both Gram-negative and Gram-positive bacteria. QS can be divided into at least 4 steps: production of AIs by the bacterial cell; release of AIs, either actively or passively, into the surrounding environment; recognition of AIs by specific receptors; and leading to changes in gene regulation once they exceed a threshold concentration. The processes controlled by QS include virulence, competence, conjugation, antibiotic production, motility, sporulation, and biofilm formation.

Interactions and regulation (reference wiring, genes placed by orthology):
- NYR89_01815 [qseC] activates NYR89_01810 [qseB] by phosphorylation.
- luxS is linked to R-THMF (relation type not given).

Genes:
- luxS (NYR89_06130): S-ribosylhomocysteine lyase [K07173; EC 4.4.1.21]
- hfq (NYR89_07350): RNA chaperone Hfq [K03666]
- NYR89_00860: anthranilate synthase component 1 [K01657; EC 4.1.3.27]
- NYR89_00855: aminodeoxychorismate/anthranilate synthase component II [K01658; EC 4.1.3.27]
- NYR89_01405: 3-deoxy-7-phosphoheptulonate synthase [K01626; EC 2.5.1.54]
- aroG (NYR89_03435): 3-deoxy-7-phosphoheptulonate synthase AroG [K01626; EC 2.5.1.54]
- NYR89_01815: ATP-binding protein [K07645; EC 2.7.13.3]
- NYR89_01810: response regulator [K07666]
- fadD (NYR89_04865): long-chain-fatty-acid--CoA ligase FadD [K01897; EC 6.2.1.3]
- crp (NYR89_07330): cAMP-activated global transcriptional regulator CRP [K10914]
- NYR89_02430: DMT family transporter [K09936]
- NYR89_09975: DMT family transporter [K09936]
- NYR89_09980: DMT family transporter [K09936]
- NYR89_02030: peptide ABC transporter substrate-binding protein [K02035]
- NYR89_06815: ABC transporter substrate-binding protein [K02035]
- NYR89_04620: ABC transporter permease [K02033]
- NYR89_06820: ABC transporter permease [K02033]
- NYR89_04625: dipeptide/oligopeptide/nickel ABC transporter permease/ATP-binding protein [K02031]
- NYR89_06825: ABC transporter permease [K02034]
- NYR89_03875: ATP-binding cassette domain-containing protein [K02031]
- NYR89_04630: ATP-binding cassette domain-containing protein [K02032]
- yidC (NYR89_09990): membrane protein insertase YidC [K03217]
- secE (NYR89_08675): preprotein translocase subunit SecE [K03073]
- secG (NYR89_04000): preprotein translocase subunit SecG [K03075]
- secY (NYR89_08300): preprotein translocase subunit SecY [K03076]
- yajC (NYR89_01825): preprotein translocase subunit YajC [K03210]
- secA (NYR89_05425): preprotein translocase subunit SecA [K03070; EC 7.4.2.8]
- secB (NYR89_10210): protein-export chaperone SecB [K03071]
- NYR89_04615: ABC transporter substrate-binding protein
